Salicylic acid signaling

Organism: Avena sativa
Source: Plant Reactome R-ASA-6788019

Inferred computationally, by protein orthology, from the curated rice pathway; names of forms and residue numbers follow that pathway's proteins.

Parent pathway: Hormone signaling, transport, and metabolism

Steps (the source gives no order; links and order are inferred where one step's product is used by another):

Step 1. NPR1/NH1 activated by SA and Cu2+
Equation: Cu2+ + ST + Homologues of OsNH1/NPR1 like (OS01G0194300) => activated NPR1/NH1
Location: cytosol
Where:
  ST = salicylate
  Homologues of OsNH1/NPR1 like (OS01G0194300) = any of AVESA.00001b.r3.3Ag0000838, AVESA.00001b.r3.3Cg0001942, AVESA.00001b.r3.3Dg0000295
  activated NPR1/NH1 = complex of Cu2+, ST, Homologues of OsNH1/NPR1 like (OS01G0194300)
Leads to: step 2

Step 2. Nuclear uptake of activated NPR1/NH1
Equation: activated NPR1/NH1 [cytosol] => activated NPR1/NH1 [nucleoplasm]
Leads to: step 3

Step 3. TGA2/4 like binds activated NPR1/NH1
Equation: activated NPR1/NH1 + TGA2/4 like => TGA/activated NPR1
Location: nucleoplasm
Where:
  TGA2/4 like = any of Homologues of OS03G0318600, Homologues of OS01G0808100, Homologues of OS07G0687700, Homologues of OS01G0859500, Homologues of OS05G0443900, Homologues of OS11G0152700
  Homologues of OS03G0318600 = any of AVESA.00001b.r3.5Ag0000622, AVESA.00001b.r3.4Cg0003133, AVESA.00001b.r3.5Dg0000225
  Homologues of OS01G0808100 = any of AVESA.00001b.r3.3Cg0002656, AVESA.00001b.r3.3Dg0001945, AVESA.00001b.r3.4Ag0002821
  Homologues of OS07G0687700 = any of AVESA.00001b.r3.6Ag0002896, AVESA.00001b.r3.5Dg0002995, AVESA.00001b.r3.4Cg0000322
  Homologues of OS01G0859500 = any of AVESA.00001b.r3.3Cg0002931, AVESA.00001b.r3.4Ag0003089, AVESA.00001b.r3.4Dg0002647
  Homologues of OS05G0443900 = any of AVESA.00001b.r3.1Dg0001571, AVESA.00001b.r3.1Ag0001548
  Homologues of OS11G0152700 = any of AVESA.00001b.r3.7Cg0001858, AVESA.00001b.r3.4Dg0000022
  TGA/activated NPR1 = complex of activated NPR1/NH1, TGA2/4 like

Step 4. Formation of EDS1/PAD4 complex
Equation: Homologues of PAD4/EDS1 (OS11G0195500) + Homologues of PAD4/EDS1 (Os09g0392100) => EDS1/PAD4 complex
Location: cytosol
Activators (+): ST
Where:
  Homologues of PAD4/EDS1 (OS11G0195500) = any of AVESA.00001b.r3.4Ag0000738, AVESA.00001b.r3.4Dg0001100, AVESA.00001b.r3.7Cg0001611
  Homologues of PAD4/EDS1 (Os09g0392100) = any of AVESA.00001b.r3.5Ag0002380, AVESA.00001b.r3.5Cg0001976
  EDS1/PAD4 complex = complex of Homologues of PAD4/EDS1 (OS11G0195500), Homologues of PAD4/EDS1 (Os09g0392100)
Leads to: step 5

Step 5. Nuclear uptake of EDs1/PAD4 complex
Equation: EDS1/PAD4 complex [cytosol] => EDS1/PAD4 complex [nucleoplasm]
Leads to: step 6

Step 6. Transcription of ICS1(Os09g0361500)
Outputs: Homologues of ICS1(Os09g0361500)
Location: nucleoplasm
Activators (+): activated CaM/CBP60g/SARD1 complex | EDS1/PAD4 complex | CPK5/Ca2+/WRKY complex
Inhibited by: activated CaM/CBP60a complex
Where:
  Homologues of ICS1(Os09g0361500) = any of AVESA.00001b.r3.5Cg0001878, AVESA.00001b.r3.5Ag0002282, AVESA.00001b.r3.5Dg0001833
  activated CaM/CBP60g/SARD1 complex = complex of CBP60g putative, Homologues of OS01G0134700, CaM/Ca2+
  CBP60g putative = any of Homologues of OS03G0778000, Homologues of OS12G0547600, Homologues of Os02g0177800
  Homologues of OS03G0778000 = any of AVESA.00001b.r3.4Ag0001679, AVESA.00001b.r3.7Cg0000612, AVESA.00001b.r3.7Cg0000611, AVESA.00001b.r3.4Ag0001677, AVESA.00001b.r3.7Cg0000613, AVESA.00001b.r3.4Dg0002027, AVESA.00001b.r3.4Dg0002028, AVESA.00001b.r3.4Dg0002026, AVESA.00001b.r3.4Ag0001678
  Homologues of OS12G0547600 = any of AVESA.00001b.r3.5Dg0000941, AVESA.00001b.r3.5Cg0000778, AVESA.00001b.r3.5Ag0001347
  Homologues of Os02g0177800 = any of AVESA.00001b.r3.6Cg0001904, AVESA.00001b.r3.6Ag0000152, AVESA.00001b.r3.2Dg0001056
  Homologues of OS01G0134700 = any of AVESA.00001b.r3.1Cg0000444, AVESA.00001b.r3.3Cg0000108, AVESA.00001b.r3.5Dg0003425, AVESA.00001b.r3.3Ag0000159, AVESA.00001b.r3.3Cg0000107, AVESA.00001b.r3.1Cg0000443
  CaM/Ca2+ = complex of Ca2+, Ghost homologue of CaM
  activated CaM/CBP60a complex = complex of Homologues of Os03g0436300, CaM/Ca2+
  Homologues of Os03g0436300 = any of AVESA.00001b.r3.4Ag0001971, AVESA.00001b.r3.4Dg0002327
  CPK5/Ca2+/WRKY complex = complex of CPK5/Ca2+ complex, Homologues of Os06g0649000
  CPK5/Ca2+ complex = complex of Homologues of OS02G0685900, Ca2+
  Homologues of OS02G0685900 = any of AVESA.00001b.r3.6Ag0001167, AVESA.00001b.r3.6Cg0003156, AVESA.00001b.r3.6Dg0000845
  Homologues of Os06g0649000 = any of AVESA.00001b.r3.7Dg0002639, AVESA.00001b.r3.6Cg0000162, AVESA.00001b.r3.7Dg0003006

Step 7. Transcription of WRKY 13
Outputs: Homologues of OsWRKY13
Location: nucleoplasm
Activators (+): Homologues of WRKY45-1 (Os05g0322900)
Where:
  Homologues of OsWRKY13 = any of AVESA.00001b.r3.3Dg0001695, AVESA.00001b.r3.3Cg0002394, AVESA.00001b.r3.3Ag0002151
  Homologues of WRKY45-1 (Os05g0322900) = any of AVESA.00001b.r3.1Cg0000648, AVESA.00001b.r3.1Dg0000198, AVESA.00001b.r3.1Ag0000229
Leads to: step 8

Step 8. Transcription of WRKY 45
Outputs: Homologues of WRKY45-1 (Os05g0322900)
Location: nucleoplasm
Inhibited by: Homologues of OsWRKY13
Leads to: step 7

Step 9. Cu2+ Salicylic acid activate NPR3/NPR4
Equation: NPR3 like/NPR4 like + Cu2+ + ST => activated NPR3/NPR4
Location: cytosol
Where:
  NPR3 like/NPR4 like = any of Homologues of OsNH3/OsNH2/NPR3/NPR4 Like (OS01G0767900), Homologues of OsNH3/OsNH2/NPR3/NPR4 Like (OS03G0667100)
  Homologues of OsNH3/OsNH2/NPR3/NPR4 Like (OS01G0767900) = any of AVESA.00001b.r3.3Ag0002239, AVESA.00001b.r3.3Cg0002471, AVESA.00001b.r3.3Dg0001794
  Homologues of OsNH3/OsNH2/NPR3/NPR4 Like (OS03G0667100) = any of AVESA.00001b.r3.4Dg0001474, AVESA.00001b.r3.7Cg0001200, AVESA.00001b.r3.4Ag0001120
  activated NPR3/NPR4 = complex of Cu2+, ST, NPR3 like/NPR4 like
Leads to: step 10

Step 10. Proteasomal degradation of OsNH1/NPR1 like
Inputs: Homologues of OsNH1/NPR1 like (OS01G0194300)
Location: cytosol
Activators (+): activated NPR3/NPR4

Step 11. SA binds and activates OsMPK6
Equation: ST + Homologues of MPK6(Os10g0533600) => activated MPK6
Location: cytosol
Where:
  Homologues of MPK6(Os10g0533600) = any of AVESA.00001b.r3.1Cg0001438, AVESA.00001b.r3.1Ag0000787, AVESA.00001b.r3.1Dg0000775
  activated MPK6 = complex of ST, Homologues of MPK6(Os10g0533600)
Leads to: step 12

Step 12. Phosphorylation of WRKY 45
Equation: Homologues of WRKY45 (Os05g0322900) => Phosphorylated WRKY 45
Location: cytosol
Activators (+): activated MPK6
Where:
  Homologues of WRKY45 (Os05g0322900) = any of AVESA.00001b.r3.1Cg0000648, AVESA.00001b.r3.1Dg0000198, AVESA.00001b.r3.1Ag0000229

Step 13. Transcription of JAZ8 like
Outputs: JAZ8 like
Location: nucleoplasm
Where:
  JAZ8 like = any of Homologues of JAZ (Os09g0401300), Homologues of JAZ1 like (LOC_Os09g26780)
  Homologues of JAZ (Os09g0401300) = any of AVESA.00001b.r3.5Cg0002006, AVESA.00001b.r3.5Ag0002403, AVESA.00001b.r3.5Dg0001940
  Homologues of JAZ1 like (LOC_Os09g26780) = any of AVESA.00001b.r3.5Dg0002079, AVESA.00001b.r3.5Cg0002163, AVESA.00001b.r3.5Ag0002549

Step 14. Transcription of OSNAC4
Outputs: Homologues of OsNAC4 (Os01g0816100)
Location: nucleoplasm
Where:
  Homologues of OsNAC4 (Os01g0816100) = any of AVESA.00001b.r3.4Ag0002778, AVESA.00001b.r3.3Cg0002610, AVESA.00001b.r3.3Dg0001904

Step 15. Transcription of WRKY62
Outputs: AVESA.00001b.r3.5Ag0002467
Location: nucleoplasm
Activators (+): Phosphorylated WRKY 45

Step 16. Transcription of WRKY 76
Outputs: Homologues of WRKY76 (Os09g0417600)
Location: nucleoplasm
Where:
  Homologues of WRKY76 (Os09g0417600) = any of AVESA.00001b.r3.5Dg0001996, AVESA.00001b.r3.5Cg0002022, AVESA.00001b.r3.5Ag0002465, AVESA.00001b.r3.5Ag0002466, AVESA.00001b.r3.5Cg0002021, AVESA.00001b.r3.5Dg0001997

Step 17. SNI1 dissociates from CBNAC
Equation: SNI1/CBNAC complex => CBNAC like + Homologues of SNI1 (OS02G0312800)
Location: nucleoplasm
Where:
  SNI1/CBNAC complex = complex of CBNAC like, Homologues of SNI1 (OS02G0312800)
  CBNAC like = any of Homologues of CBNAC like (OS08G0157900), Homologues of CBNAC like (OS06G0101800)
  Homologues of CBNAC like (OS08G0157900) = any of AVESA.00001b.r3.7Ag0002404, AVESA.00001b.r3.7Dg0001398, AVESA.00001b.r3.7Cg0002495
  Homologues of CBNAC like (OS06G0101800) = any of AVESA.00001b.r3.5Cg0003415, AVESA.00001b.r3.7Dg0003583, AVESA.00001b.r3.7Ag0000554
  Homologues of SNI1 (OS02G0312800) = any of AVESA.00001b.r3.7Dg0001453, AVESA.00001b.r3.7Ag0002510, AVESA.00001b.r3.7Cg0002563

Step 18. proteosomal degradation of WRKY45
Inputs: Homologues of WRKY45 (Os05g0322900)
Location: cytosol

Step 19. Homologous recombination DNA repair (BRCA2A like)
Equation: Homologues of BRCA2A like (OS01G0164800) + DNA breakage => Homologous recombination/ DNA repair
Location: nucleoplasm
Activators (+): salicylate
Where:
  Homologues of BRCA2A like (OS01G0164800) = any of AVESA.00001b.r3.3Cg0000413, AVESA.00001b.r3.3Ag0000481, AVESA.00001b.r3.1Cg0000063

Members (99): AVESA.00001b.r3.1Ag0000229, AVESA.00001b.r3.1Ag0000787, AVESA.00001b.r3.1Ag0001548, AVESA.00001b.r3.1Cg0000063, AVESA.00001b.r3.1Cg0000443, AVESA.00001b.r3.1Cg0000444, AVESA.00001b.r3.1Cg0000648, AVESA.00001b.r3.1Cg0001438, AVESA.00001b.r3.1Dg0000198, AVESA.00001b.r3.1Dg0000775, AVESA.00001b.r3.1Dg0001571, AVESA.00001b.r3.2Dg0001056, AVESA.00001b.r3.3Ag0000159, AVESA.00001b.r3.3Ag0000481, AVESA.00001b.r3.3Ag0000838, AVESA.00001b.r3.3Ag0002151, AVESA.00001b.r3.3Ag0002239, AVESA.00001b.r3.3Cg0000107, AVESA.00001b.r3.3Cg0000108, AVESA.00001b.r3.3Cg0000413, AVESA.00001b.r3.3Cg0001942, AVESA.00001b.r3.3Cg0002394, AVESA.00001b.r3.3Cg0002471, AVESA.00001b.r3.3Cg0002610, AVESA.00001b.r3.3Cg0002656, AVESA.00001b.r3.3Cg0002931, AVESA.00001b.r3.3Dg0000295, AVESA.00001b.r3.3Dg0001695, AVESA.00001b.r3.3Dg0001794, AVESA.00001b.r3.3Dg0001904, AVESA.00001b.r3.3Dg0001945, AVESA.00001b.r3.4Ag0000738, AVESA.00001b.r3.4Ag0001120, AVESA.00001b.r3.4Ag0001677, AVESA.00001b.r3.4Ag0001678, AVESA.00001b.r3.4Ag0001679, AVESA.00001b.r3.4Ag0001971, AVESA.00001b.r3.4Ag0002778, AVESA.00001b.r3.4Ag0002821, AVESA.00001b.r3.4Ag0003089, AVESA.00001b.r3.4Cg0000322, AVESA.00001b.r3.4Cg0003133, AVESA.00001b.r3.4Dg0000022, AVESA.00001b.r3.4Dg0001100, AVESA.00001b.r3.4Dg0001474, AVESA.00001b.r3.4Dg0002026, AVESA.00001b.r3.4Dg0002027, AVESA.00001b.r3.4Dg0002028, AVESA.00001b.r3.4Dg0002327, AVESA.00001b.r3.4Dg0002647, AVESA.00001b.r3.5Ag0000622, AVESA.00001b.r3.5Ag0001347, AVESA.00001b.r3.5Ag0002282, AVESA.00001b.r3.5Ag0002380, AVESA.00001b.r3.5Ag0002403, AVESA.00001b.r3.5Ag0002465, AVESA.00001b.r3.5Ag0002466, AVESA.00001b.r3.5Ag0002467, AVESA.00001b.r3.5Ag0002549, AVESA.00001b.r3.5Cg0000778, AVESA.00001b.r3.5Cg0001878, AVESA.00001b.r3.5Cg0001976, AVESA.00001b.r3.5Cg0002006, AVESA.00001b.r3.5Cg0002021, AVESA.00001b.r3.5Cg0002022, AVESA.00001b.r3.5Cg0002163, AVESA.00001b.r3.5Cg0003415, AVESA.00001b.r3.5Dg0000225, AVESA.00001b.r3.5Dg0000941, AVESA.00001b.r3.5Dg0001833, AVESA.00001b.r3.5Dg0001940, AVESA.00001b.r3.5Dg0001996, AVESA.00001b.r3.5Dg0001997, AVESA.00001b.r3.5Dg0002079, AVESA.00001b.r3.5Dg0002995, AVESA.00001b.r3.5Dg0003425, AVESA.00001b.r3.6Ag0000152, AVESA.00001b.r3.6Ag0001167, AVESA.00001b.r3.6Ag0002896, AVESA.00001b.r3.6Cg0000162, AVESA.00001b.r3.6Cg0001904, AVESA.00001b.r3.6Cg0003156, AVESA.00001b.r3.6Dg0000845, AVESA.00001b.r3.7Ag0000554, AVESA.00001b.r3.7Ag0002404, AVESA.00001b.r3.7Ag0002510, AVESA.00001b.r3.7Cg0000611, AVESA.00001b.r3.7Cg0000612, AVESA.00001b.r3.7Cg0000613, AVESA.00001b.r3.7Cg0001200, AVESA.00001b.r3.7Cg0001611, AVESA.00001b.r3.7Cg0001858, AVESA.00001b.r3.7Cg0002495, AVESA.00001b.r3.7Cg0002563, AVESA.00001b.r3.7Dg0001398, AVESA.00001b.r3.7Dg0001453, AVESA.00001b.r3.7Dg0002639, AVESA.00001b.r3.7Dg0003006, AVESA.00001b.r3.7Dg0003583